Phosphatidylcholine biosynthesis in Lophotis ruficrista

Class: Phospholipid metabolism. Proteins placed by automatic annotation (unreviewed entries).

Sub-pathway: phosphatidylcholine from phosphocholine
Step 1 of 2: choline-phosphate cytidylyltransferase (EC 2.7.7.15). Genes: Pcyt1a (LOPRUF_R06187, A0A7K8JQW4), Pcyt1b (LOPRUF_R05691, A0A7K8K972)
  phosphocholine + CTP + H(+) = CDP-choline + diphosphate [RHEA:18997]

Not placed at a step:
Other members. Genes: Pemt (LOPRUF_R09522, A0A7K8K9S2)
